Organism: Coffea canephora
Source: MapMan bin assignment (PLAZA 5.0)

Genes assigned to this bin (1):
- Cc02_g21030

MapMan bin: Protein homeostasis > ubiquitin-proteasome system > ubiquitin-fold protein conjugation > Cullin-based ubiquitylation complexes > CUL3-BTB E3 ubiquitin ligase complexes > BTB/POZ substrate adaptor activities > substate adaptor (NPH3)
Identifier: 19.2.2.8.2.2.1
Parent bin: Protein homeostasis > ubiquitin-proteasome system > ubiquitin-fold protein conjugation > Cullin-based ubiquitylation complexes > CUL3-BTB E3 ubiquitin ligase complexes > BTB/POZ substrate adaptor activities
